Pathway: Other glycan degradation - Dendrobates tinctorius (dyeing poison frog)
KEGG pathway dtc00511
Organism: Dendrobates tinctorius (dyeing poison frog) (Eukaryotes > Animals > Amphibians > Anura)
The steps and any description are KEGG's general ones. This genome's genes are matched to them by orthology.
Class: Metabolism > Glycan biosynthesis and metabolism

## Genes
NEU1 (141051783): sialidase-1 [K01186; EC 3.2.1.18]
MAN2C1 (141093114): alpha-mannosidase [K01191; EC 3.2.1.24]
MANBA (141100610): beta-mannosidase [K01192; EC 3.2.1.25]
GBA1 (141055687): glucosylceramidase [K01201; EC 3.2.1.45]
FUCA1 (141086810): alpha-L-fucosidase [K01206; EC 3.2.1.51]
FUCA2 (141089342): alpha-L-fucosidase [K01206; EC 3.2.1.51]
ENGASE (141099938): mannosyl-glycoprotein endo-beta-N-acetylglucosaminidase [K01227; EC 3.2.1.96]
AGA (141091998): N4-(beta-N-acetylglucosaminyl)-L-asparaginase [K01444; EC 3.5.1.26]
MAN2B1 (141099237): lysosomal alpha-mannosidase [K12311; EC 3.2.1.24]
MAN2B2 (141088444): epididymis-specific alpha-mannosidase [K12312; EC 3.2.1.24]
HEXB (141097099): hexosaminidase [K12373; EC 3.2.1.52]
141069572: hexosaminidase [K14459; EC 3.2.1.52]
HEXD (141072356): hexosaminidase [K14459; EC 3.2.1.52]
GBA2 (141075437): non-lysosomal glucosylceramidase [K17108; EC 3.2.1.45]
